A KEGG organism pathway
Organism: Actinokineospora auranticolor (Prokaryotes > Bacteria > Actinomycetota > Actinokineospora)
Projected from a reference pathway through KEGG orthologs, so not all of it need apply to this organism.
Only part of this genome's gene assignments is listed here.

Reactions:
* 2-Hydroxymuconate <=> gamma-Oxalocrotonate (R03966, EC 5.3.2.6). Catalysed by 4-oxalocrotonate tautomerase: pptA (V5P93_005116).

The pathway described above: Dioxin degradation - Actinokineospora auranticolor
KEGG pathway aaur00621
Class: Metabolism > Xenobiotics biodegradation and metabolism
